Phosphatidylglycerol biosynthesis in Marichromatium purpuratum 984

Class: Phospholipid metabolism. Proteins placed by automatic annotation (unreviewed entries).

Sub-pathway: phosphatidylglycerol from CDP-diacylglycerol
Step 2 of 2: phosphatidylglycerophosphatase (EC 3.1.3.27). Genes: MARPU_05055 (W0E1D9)
  a 1,2-diacyl-sn-glycero-3-phospho-(1'-sn-glycero-3'-phosphate) + H2O = a 1,2-diacyl-sn-glycero-3-phospho-(1'-sn-glycerol) + phosphate [RHEA:33751]
